Redox homeostasis > thiol-based redox regulation > methionine sulfoxide reductase activities > methionine R-enantiomer sulfoxide reductase (MsrB)
Durio zibethinus, MapMan bin assignment (PLAZA 5.0)

Identifier: 10.4.4.2
Parent bin: Redox homeostasis > thiol-based redox regulation > methionine sulfoxide reductase activities

Genes assigned to this bin (5):
Duzib052G1192, Duzib132G0572, Duzib187G0820, Duzib212G0089, Duzib213G0279
